Biotin biosynthesis in Aggregatibacter actinomycetemcomitans 4S

Genome GCF_023518055.1 (Gammaproteobacteria); 6 of 8 orthologous groups present.

- UbiE, Ubiquinone/menaquinone biosynthesis C-methylase UbiE/MenG (COG2226): LIN98_RS00020 (WP_005566829.1, 251 aa), LIN98_RS07270 (WP_005545943.1, 232 aa)
- BioF, 7-keto-8-aminopelargonate synthetase (COG0156; EC 2.3.1.47): LIN98_RS00885 (WP_005567746.1, 391 aa)
  6-carboxyhexanoyl-[ACP] + L-alanine + H(+) = (8S)-8-amino-7-oxononanoate + holo-[ACP] + CO2
- BioA, Adenosylmethionine-8-amino-7-oxononanoate aminotransferase (COG0161; EC 2.6.1.62): LIN98_RS00890 (WP_005567745.1, 429 aa)
  (8S)-8-amino-7-oxononanoate + S-adenosyl-L-methionine = S-adenosyl-4-methylsulfanyl-2-oxobutanoate + (7R,8S)-7,8-diammoniononanoate
- BioD, Dethiobiotin synthetase (COG0132; EC 6.3.3.3): LIN98_RS00870 (WP_014167460.1, 213 aa), LIN98_RS06080 (WP_005567663.1, 242 aa)
  (7R,8S)-7,8-diammoniononanoate + CO2 + ATP = (4R,5S)-dethiobiotin + ADP + phosphate + 3 H(+)
- BioB, Biotin synthase (COG0502; EC 2.8.1.6): LIN98_RS07305 (WP_005540274.1, 334 aa)
  (4R,5S)-dethiobiotin + (sulfur carrier)-SH + 2 reduced [2Fe-2S]-[ferredoxin] + 2 S-adenosyl-L-methionine = (sulfur carrier)-H + biotin + 2 5'-deoxyadenosine + 2 L-methionine + 2 oxidized [2Fe-2S]-[ferredoxin]
- BirA2, Biotin-protein ligase (COG0340; EC 6.3.4.15): LIN98_RS05330 (WP_005567768.1, 310 aa)
  biotin + L-lysyl-[protein] + ATP = N(6)-biotinyl-L-lysyl-[protein] + AMP + diphosphate + H(+)
Not found in this genome: CypX (COG2124), BioW (COG1424)
